# Phosphotransferase system (PTS) - Cytobacillus kochii
KEGG pathway bko02060
Organism: Cytobacillus kochii (Prokaryotes > Bacteria > Bacilli > Cytobacillus)
Genes are placed on KEGG's reference pathway by orthology. The organism may not use every step.
Class: Environmental Information Processing > Membrane transport

The phosphoenolpyruvate (PEP)-dependent phosphotransferase system (PTS) is a major mechanism used by bacteria for uptake of carbohydrates, particularly hexoses, hexitols, and disaccharides, where the source of energy is from PEP. The PTS consists of two general components, enzyme I (EI) and histidine phosphocarrier protein (HPr), and of membrane-bound sugar specific permeases (enzymes II). Each enzyme II (EII) complex consists of one or two hydrophobic integral membrane domains (domains C and D) and two hydrophilic domains (domains A and B). EII complexes may exist as distinct proteins or as a single multidomain protein. The PTS catalyzes the uptake of carbohydrates and their conversion into their respective phosphoesters during transport. There are four successive phosphoryl transfers in the PTS. Initial autophosphorylation of EI, using PEP as a substrate, is followed by transfer of the phosphoryl group from EI to HPr. EIIA catalyzes the self-phosphoryl transfer from HPr after which the phosphoryl group is transferred to histidine or cysteine residues of EIIB. The sugar is transported through the membrane-bound EIIC and is phosphorylated by the appropriate sugar-specific EIIB.

Interactions and regulation (reference wiring, genes placed by orthology):
ptsP activates CKF48_01590 [ptsH] by phosphorylation.
CKF48_01590 [ptsH] activates CKF48_12965 [gatC] by phosphorylation.
CKF48_12965 [gatC] is linked to Galactitol 1-phosphate (relation type not given).
CKF48_01590 [ptsH] activates CKF48_20130 [fruA] by phosphorylation.
Galactitol is linked to CKF48_12965 [gatC] (relation type not given).

Genes:
ptsP (CKF48_01585): phosphoenolpyruvate--protein phosphotransferase [K08483; EC 2.7.3.9]
CKF48_01590: phosphocarrier protein HPr [K02784]
CKF48_12965: PTS galactitol transporter subunit IIC [K02775]
CKF48_20130: hypothetical protein [K02770; EC 2.7.1.202]
